Fatty acid reduction for biolumincescence in Photorhabdus luminescens

Class: Lipid metabolism. Proteins placed by automatic annotation (unreviewed entries).

Member: long-chain-fatty-acyl-CoA reductase (EC 1.2.1.50). Genes: SAMN02982990_00403 (Q56817), luxC (Q93CP6), SAMN02982990_02761 (A0A1G5R0D8)
  a long-chain fatty aldehyde + NADP(+) + CoA = a long-chain fatty acyl-CoA + NADPH + H(+) [RHEA:15437]
Other members. Genes: luxD (Q93CP5), luxD (SAMN02982990_00402, A0A1G5PTQ6)
